# ORGLA02G0057000 targets (part 1 of 2)

Organism: Oryza glaberrima
Source: PlantRegMap

Genes with the motif in their promoter (1711):
EPlOGLG00000000005 EPlOGLG00000000033 EPlOGLG00000000053 EPlOGLG00000000073 EPlOGLG00000000077 EPlOGLG00000000103 EPlOGLG00000000118 EPlOGLG00000000155 EPlOGLG00000000159 EPlOGLG00000000194 EPlOGLG00000000314 EPlOGLG00000000706 EPlOGLG00000000713 EPlOGLG00000000714 EPlOGLG00000000715 EPlOGLG00000000716 EPlOGLG00000000722 EPlOGLG00000000724 EPlOGLG00000000726 EPlOGLG00000000728 EPlOGLG00000000732 EPlOGLG00000000739 EPlOGLG00000000745 EPlOGLG00000000747 EPlOGLG00000000751
EPlOGLG00000000754 EPlOGLG00000000787 EPlOGLG00000000788 EPlOGLG00000000862 EPlOGLG00000000889 EPlOGLG00000000944 EPlOGLG00000000949 EPlOGLG00000001021 EPlOGLG00000001049 EPlOGLG00000001071 EPlOGLG00000001081 EPlOGLG00000001164 EPlOGLG00000001167 EPlOGLG00000001183 EPlOGLG00000001227 EPlOGLG00000001356 EPlOGLG00000001404 EPlOGLG00000001409 EPlOGLG00000001564 EPlOGLG00000001611 EPlOGLG00000001748 EPlOGLG00000001767 EPlOGLG00000001936 EPlOGLG00000002018 EPlOGLG00000002022
EPlOGLG00000002033 EPlOGLG00000002127 EPlOGLG00000002261 EPlOGLG00000002305 EPlOGLG00000002374 EPlOGLG00000002419 EPlOGLG00000002431 EPlOGLG00000002432 EPlOGLG00000002447 EPlOGLG00000002452 EPlOGLG00000002469 EPlOGLG00000002552 EPlOGLG00000002563 EPlOGLG00000002646 EPlOGLG00000002682 EPlOGLG00000002698 EPlOGLG00000002706 EPlOGLG00000002707 EPlOGLG00000002794 EPlOGLG00000002833 EPlOGLG00000002852 EPlOGLG00000002853 EPlOGLG00000003170 EPlOGLG00000003251 EPlOGLG00000003320
EPlOGLG00000003350 EPlOGLG00000003401 EPlOGLG00000003430 EPlOGLG00000003439 EPlOGLG00000003464 EPlOGLG00000003501 EPlOGLG00000003517 EPlOGLG00000003595 EPlOGLG00000003598 EPlOGLG00000003616 EPlOGLG00000003622 EPlOGLG00000003634 EPlOGLG00000003642 EPlOGLG00000003643 EPlOGLG00000003654 EPlOGLG00000003656 EPlOGLG00000003663 EPlOGLG00000003673 EPlOGLG00000003674 EPlOGLG00000003675 EPlOGLG00000003682 EPlOGLG00000003684 EPlOGLG00000003688 EPlOGLG00000003692 EPlOGLG00000003694
EPlOGLG00000003699 EPlOGLG00000003706 EPlOGLG00000003712 EPlOGLG00000003723 EPlOGLG00000003730 EPlOGLG00000003731 EPlOGLG00000003735 EPlOGLG00000003743 EPlOGLG00000003754 EPlOGLG00000003759 EPlOGLG00000003764 EPlOGLG00000003765 EPlOGLG00000003775 EPlOGLG00000003776 EPlOGLG00000003784 EPlOGLG00000003787 EPlOGLG00000003794 EPlOGLG00000003797 EPlOGLG00000003799 EPlOGLG00000003802 EPlOGLG00000003806 EPlOGLG00000003807 EPlOGLG00000003811 EPlOGLG00000003814 EPlOGLG00000003827
EPlOGLG00000003832 EPlOGLG00000003841 EPlOGLG00000003853 EPlOGLG00000003862 EPlOGLG00000003867 EPlOGLG00000003874 EPlOGLG00000003895 EPlOGLG00000003899 EPlOGLG00000003901 EPlOGLG00000003918 EPlOGLG00000003919 EPlOGLG00000003920 EPlOGLG00000003922 EPlOGLG00000003926 EPlOGLG00000003931 EPlOGLG00000003934 EPlOGLG00000003945 EPlOGLG00000003953 EPlOGLG00000003956 EPlOGLG00000003962 EPlOGLG00000003967 EPlOGLG00000003968 EPlOGLG00000003978 EPlOGLG00000003993 EPlOGLG00000004001
EPlOGLG00000004025 EPlOGLG00000004051 EPlOGLG00000004068 EPlOGLG00000004069 EPlOGLG00000004074 EPlOGLG00000004075 EPlOGLG00000004078 EPlOGLG00000004084 EPlOGLG00000004099 EPlOGLG00000004100 EPlOGLG00000004123 EPlOGLG00000004125 EPlOGLG00000004154 EPlOGLG00000004269 EPlOGLG00000004423 EPlOGLG00000004446 EPlOGLG00000004529 EPlOGLG00000004540 EPlOGLG00000004553 EPlOGLG00000004614 EPlOGLG00000004630 EPlOGLG00000004651 EPlOGLG00000004691 EPlOGLG00000004700 EPlOGLG00000004710
EPlOGLG00000004748 EPlOGLG00000004864 EPlOGLG00000004963 EPlOGLG00000004994 EPlOGLG00000005004 EPlOGLG00000005014 EPlOGLG00000005025 EPlOGLG00000005066 EPlOGLG00000005102 EPlOGLG00000005234 EPlOGLG00000005253 EPlOGLG00000005361 EPlOGLG00000005388 EPlOGLG00000005398 EPlOGLG00000005427 EPlOGLG00000005439 EPlOGLG00000005456 EPlOGLG00000005475 EPlOGLG00000005492 EPlOGLG00000005524 EPlOGLG00000005540 EPlOGLG00000005588 EPlOGLG00000005680 EPlOGLG00000005725 EPlOGLG00000005730
EPlOGLG00000005732 EPlOGLG00000005783 EPlOGLG00000005858 EPlOGLG00000005895 EPlOGLG00000005924 EPlOGLG00000005957 EPlOGLG00000005982 EPlOGLG00000005992 EPlOGLG00000006010 EPlOGLG00000006015 EPlOGLG00000006061 EPlOGLG00000006099 EPlOGLG00000006111 EPlOGLG00000006113 EPlOGLG00000006120 EPlOGLG00000006179 EPlOGLG00000006232 EPlOGLG00000006239 EPlOGLG00000006260 EPlOGLG00000006270 EPlOGLG00000006277 EPlOGLG00000006315 EPlOGLG00000006391 EPlOGLG00000006405 EPlOGLG00000006485
EPlOGLG00000006564 EPlOGLG00000006611 EPlOGLG00000006679 EPlOGLG00000006697 EPlOGLG00000006701 EPlOGLG00000006713 EPlOGLG00000006725 EPlOGLG00000006728 EPlOGLG00000006741 EPlOGLG00000006752 EPlOGLG00000006764 EPlOGLG00000006812 EPlOGLG00000006814 EPlOGLG00000006851 EPlOGLG00000006856 EPlOGLG00000006883 EPlOGLG00000006938 EPlOGLG00000006947 EPlOGLG00000006952 EPlOGLG00000006995 EPlOGLG00000007002 EPlOGLG00000007060 EPlOGLG00000007126 EPlOGLG00000007132 EPlOGLG00000007196
EPlOGLG00000007212 EPlOGLG00000007229 EPlOGLG00000007321 EPlOGLG00000007351 EPlOGLG00000007391 EPlOGLG00000007435 EPlOGLG00000007441 EPlOGLG00000007447 EPlOGLG00000007527 EPlOGLG00000007530 EPlOGLG00000007567 EPlOGLG00000007747 EPlOGLG00000007749 EPlOGLG00000007755 EPlOGLG00000007792 EPlOGLG00000007827 EPlOGLG00000007829 EPlOGLG00000007953 EPlOGLG00000007968 EPlOGLG00000007979 EPlOGLG00000007995 EPlOGLG00000008088 EPlOGLG00000008183 EPlOGLG00000008280 EPlOGLG00000008375
EPlOGLG00000008459 EPlOGLG00000008535 EPlOGLG00000008543 EPlOGLG00000008551 EPlOGLG00000008552 EPlOGLG00000008630 EPlOGLG00000008660 EPlOGLG00000008754 EPlOGLG00000008763 EPlOGLG00000008771 EPlOGLG00000008781 EPlOGLG00000008814 EPlOGLG00000008848 EPlOGLG00000008886 EPlOGLG00000008887 EPlOGLG00000008889 EPlOGLG00000008908 EPlOGLG00000008950 EPlOGLG00000008967 EPlOGLG00000008972 EPlOGLG00000009020 EPlOGLG00000009021 EPlOGLG00000009067 EPlOGLG00000009074 EPlOGLG00000009294
EPlOGLG00000009325 EPlOGLG00000009348 EPlOGLG00000009369 EPlOGLG00000009383 EPlOGLG00000009396 EPlOGLG00000009398 EPlOGLG00000009436 EPlOGLG00000009443 EPlOGLG00000009464 EPlOGLG00000009492 EPlOGLG00000009541 EPlOGLG00000009589 EPlOGLG00000009599 EPlOGLG00000009716 EPlOGLG00000009775 EPlOGLG00000009809 EPlOGLG00000009810 EPlOGLG00000009822 EPlOGLG00000009855 EPlOGLG00000009868 EPlOGLG00000009944 EPlOGLG00000009983 EPlOGLG00000009992 EPlOGLG00000010123 EPlOGLG00000010138
EPlOGLG00000010177 EPlOGLG00000010220 EPlOGLG00000010257 EPlOGLG00000010306 EPlOGLG00000010311 EPlOGLG00000010329 EPlOGLG00000010361 EPlOGLG00000010396 EPlOGLG00000010492 EPlOGLG00000010541 EPlOGLG00000010584 EPlOGLG00000010629 EPlOGLG00000010688 EPlOGLG00000010746 EPlOGLG00000010788 EPlOGLG00000010917 EPlOGLG00000010951 EPlOGLG00000010973 EPlOGLG00000010983 EPlOGLG00000011044 EPlOGLG00000011142 EPlOGLG00000011163 EPlOGLG00000011165 EPlOGLG00000011171 EPlOGLG00000011212
EPlOGLG00000011231 EPlOGLG00000011233 EPlOGLG00000011249 EPlOGLG00000011257 EPlOGLG00000011266 EPlOGLG00000011319 EPlOGLG00000011387 EPlOGLG00000011471 EPlOGLG00000011615 EPlOGLG00000011632 EPlOGLG00000011697 EPlOGLG00000011847 EPlOGLG00000011921 EPlOGLG00000011924 EPlOGLG00000011975 EPlOGLG00000011977 EPlOGLG00000011988 EPlOGLG00000012053 EPlOGLG00000012061 EPlOGLG00000012099 EPlOGLG00000012136 EPlOGLG00000012209 EPlOGLG00000012302 EPlOGLG00000012397 EPlOGLG00000012411
EPlOGLG00000012422 EPlOGLG00000012613 EPlOGLG00000012672 EPlOGLG00000012679 EPlOGLG00000012696 EPlOGLG00000012761 EPlOGLG00000012767 EPlOGLG00000012818 EPlOGLG00000012829 EPlOGLG00000012834 EPlOGLG00000012864 EPlOGLG00000012946 EPlOGLG00000012953 EPlOGLG00000012964 EPlOGLG00000012969 EPlOGLG00000012972 EPlOGLG00000013054 EPlOGLG00000013055 EPlOGLG00000013080 EPlOGLG00000013095 EPlOGLG00000013121 EPlOGLG00000013131 EPlOGLG00000013139 EPlOGLG00000013143 EPlOGLG00000013163
EPlOGLG00000013191 EPlOGLG00000013210 EPlOGLG00000013212 EPlOGLG00000013213 EPlOGLG00000013228 EPlOGLG00000013259 EPlOGLG00000013428 EPlOGLG00000013429 EPlOGLG00000013444 EPlOGLG00000013573 EPlOGLG00000013584 EPlOGLG00000013591 EPlOGLG00000013595 EPlOGLG00000013624 EPlOGLG00000013639 EPlOGLG00000013749 EPlOGLG00000013756 EPlOGLG00000013792 EPlOGLG00000013826 EPlOGLG00000013867 EPlOGLG00000013925 EPlOGLG00000013943 EPlOGLG00000013964 EPlOGLG00000013973 EPlOGLG00000014020
EPlOGLG00000014029 EPlOGLG00000014077 EPlOGLG00000014101 EPlOGLG00000014186 EPlOGLG00000014195 EPlOGLG00000014214 EPlOGLG00000014244 EPlOGLG00000014252 EPlOGLG00000014263 EPlOGLG00000014268 EPlOGLG00000014303 EPlOGLG00000014372 EPlOGLG00000014388 EPlOGLG00000014422 EPlOGLG00000014471 EPlOGLG00000014595 EPlOGLG00000014762 EPlOGLG00000014829 EPlOGLG00000014859 EPlOGLG00000014877 EPlOGLG00000014914 EPlOGLG00000014998 EPlOGLG00000015052 EPlOGLG00000015082 EPlOGLG00000015099
EPlOGLG00000015153 EPlOGLG00000015156 EPlOGLG00000015240 EPlOGLG00000015308 EPlOGLG00000015321 EPlOGLG00000015350 EPlOGLG00000015409 EPlOGLG00000015423 EPlOGLG00000015479 EPlOGLG00000015505 EPlOGLG00000015512 EPlOGLG00000015568 EPlOGLG00000015585 EPlOGLG00000015614 EPlOGLG00000015623 EPlOGLG00000015625 EPlOGLG00000015640 EPlOGLG00000015781 EPlOGLG00000015796 EPlOGLG00000015820 EPlOGLG00000015877 EPlOGLG00000015929 EPlOGLG00000016020 EPlOGLG00000016041 EPlOGLG00000016043
EPlOGLG00000016052 EPlOGLG00000016127 EPlOGLG00000016128 EPlOGLG00000016131 EPlOGLG00000016219 EPlOGLG00000016226 EPlOGLG00000016230 EPlOGLG00000016277 EPlOGLG00000016291 EPlOGLG00000016345 EPlOGLG00000016349 EPlOGLG00000016400 EPlOGLG00000016459 EPlOGLG00000016490 EPlOGLG00000016493 EPlOGLG00000016555 EPlOGLG00000016594 EPlOGLG00000016597 EPlOGLG00000016609 EPlOGLG00000016635 EPlOGLG00000016680 EPlOGLG00000016694 EPlOGLG00000016752 EPlOGLG00000016757 EPlOGLG00000016761
EPlOGLG00000016778 EPlOGLG00000016808 EPlOGLG00000016829 EPlOGLG00000016851 EPlOGLG00000016862 EPlOGLG00000016869 EPlOGLG00000016925 EPlOGLG00000016942 EPlOGLG00000017015 EPlOGLG00000017032 EPlOGLG00000017128 EPlOGLG00000017160 EPlOGLG00000017163 EPlOGLG00000017171 EPlOGLG00000017186 EPlOGLG00000017190 EPlOGLG00000017220 EPlOGLG00000017233 EPlOGLG00000017254 EPlOGLG00000017276 EPlOGLG00000017303 EPlOGLG00000017427 EPlOGLG00000017429 EPlOGLG00000017472 EPlOGLG00000017576
EPlOGLG00000017620 EPlOGLG00000017671 EPlOGLG00000017754 EPlOGLG00000017765 EPlOGLG00000017799 EPlOGLG00000017846 EPlOGLG00000017855 EPlOGLG00000017882 EPlOGLG00000017912 EPlOGLG00000017960 EPlOGLG00000017999 EPlOGLG00000018026 EPlOGLG00000018056 EPlOGLG00000018062 EPlOGLG00000018067 EPlOGLG00000018074 EPlOGLG00000018109 EPlOGLG00000018124 EPlOGLG00000018141 EPlOGLG00000018160 EPlOGLG00000018284 EPlOGLG00000018317 EPlOGLG00000018344 EPlOGLG00000018386 EPlOGLG00000018398
EPlOGLG00000018400 EPlOGLG00000018422 EPlOGLG00000018450 EPlOGLG00000018557 EPlOGLG00000018619 EPlOGLG00000018788 EPlOGLG00000018807 EPlOGLG00000018912 EPlOGLG00000018940 EPlOGLG00000019053 EPlOGLG00000019100 EPlOGLG00000019164 EPlOGLG00000019199 EPlOGLG00000019229 EPlOGLG00000019272 EPlOGLG00000019371 EPlOGLG00000019410 EPlOGLG00000019437 EPlOGLG00000019567 EPlOGLG00000019569 EPlOGLG00000019571 EPlOGLG00000019620 EPlOGLG00000019645 EPlOGLG00000019663 EPlOGLG00000019670
EPlOGLG00000019678 EPlOGLG00000019681 EPlOGLG00000019704 EPlOGLG00000019712 EPlOGLG00000019749 EPlOGLG00000019854 EPlOGLG00000019956 EPlOGLG00000019973 EPlOGLG00000020030 EPlOGLG00000020196 EPlOGLG00000020256 EPlOGLG00000020443 EPlOGLG00000020485 EPlOGLG00000020572 EPlOGLG00000020592 EPlOGLG00000020672 EPlOGLG00000020682 EPlOGLG00000020718 EPlOGLG00000020722 EPlOGLG00000020872 EPlOGLG00000021003 EPlOGLG00000021007 EPlOGLG00000021116 EPlOGLG00000021135 EPlOGLG00000021162
EPlOGLG00000021241 EPlOGLG00000021277 EPlOGLG00000021397 EPlOGLG00000021489 EPlOGLG00000021753 EPlOGLG00000021774 EPlOGLG00000021811 EPlOGLG00000021814 EPlOGLG00000021815 EPlOGLG00000021822 EPlOGLG00000021834 EPlOGLG00000021847 EPlOGLG00000021877 EPlOGLG00000021883 EPlOGLG00000021886 EPlOGLG00000021921 EPlOGLG00000021963 EPlOGLG00000022040 EPlOGLG00000022067 EPlOGLG00000022108 EPlOGLG00000022115 EPlOGLG00000022147 EPlOGLG00000022376 EPlOGLG00000022382 EPlOGLG00000022504
EPlOGLG00000022534 EPlOGLG00000022576 EPlOGLG00000022577 EPlOGLG00000022592 EPlOGLG00000022612 EPlOGLG00000022672 EPlOGLG00000022674 EPlOGLG00000022731 EPlOGLG00000022740 EPlOGLG00000022806 EPlOGLG00000022821 EPlOGLG00000022858 EPlOGLG00000022975 EPlOGLG00000023151 EPlOGLG00000023175 EPlOGLG00000023289 EPlOGLG00000023333 EPlOGLG00000023402 EPlOGLG00000023404 EPlOGLG00000023463 EPlOGLG00000023494 EPlOGLG00000023498 EPlOGLG00000023547 EPlOGLG00000023548 EPlOGLG00000023579
EPlOGLG00000023643 EPlOGLG00000023678 EPlOGLG00000023708 EPlOGLG00000023981 EPlOGLG00000023993 EPlOGLG00000024050 EPlOGLG00000024098 EPlOGLG00000024250 EPlOGLG00000024294 EPlOGLG00000024344 EPlOGLG00000024357 EPlOGLG00000024525 EPlOGLG00000024536 EPlOGLG00000024555 EPlOGLG00000024600 EPlOGLG00000024677 EPlOGLG00000024692 EPlOGLG00000024711 EPlOGLG00000024733 EPlOGLG00000024778 EPlOGLG00000024855 EPlOGLG00000024896 EPlOGLG00000024942 EPlOGLG00000025002 EPlOGLG00000025042
EPlOGLG00000025161 EPlOGLG00000025211 EPlOGLG00000025217 EPlOGLG00000025245 EPlOGLG00000025253 EPlOGLG00000025254 EPlOGLG00000025256 EPlOGLG00000025327 EPlOGLG00000025464 EPlOGLG00000025488 EPlOGLG00000025512 EPlOGLG00000025568 EPlOGLG00000025569 EPlOGLG00000025638 EPlOGLG00000025664 EPlOGLG00000025688 EPlOGLG00000025690 EPlOGLG00000025692 EPlOGLG00000025693 EPlOGLG00000025695 EPlOGLG00000025697 EPlOGLG00000025699 EPlOGLG00000025701 EPlOGLG00000025703 EPlOGLG00000025707
EPlOGLG00000025711 EPlOGLG00000025763 EPlOGLG00000025782 EPlOGLG00000025783 EPlOGLG00000025786 EPlOGLG00000025808 EPlOGLG00000025819 EPlOGLG00000025840 EPlOGLG00000026009 EPlOGLG00000026063 EPlOGLG00000026070 EPlOGLG00000026081 EPlOGLG00000026125 EPlOGLG00000026218 EPlOGLG00000026241 EPlOGLG00000026266 EPlOGLG00000026303 EPlOGLG00000026319 EPlOGLG00000026320 EPlOGLG00000026336 EPlOGLG00000026348 EPlOGLG00000026366 EPlOGLG00000026486 EPlOGLG00000026579 EPlOGLG00000026580
EPlOGLG00000026618 EPlOGLG00000026671 EPlOGLG00000026688 EPlOGLG00000026690 EPlOGLG00000026719 EPlOGLG00000026745 EPlOGLG00000026771 EPlOGLG00000026947 EPlOGLG00000026974 EPlOGLG00000026995 EPlOGLG00000027092 EPlOGLG00000027103 EPlOGLG00000027105 EPlOGLG00000027110 EPlOGLG00000027120 EPlOGLG00000027128 EPlOGLG00000027130 EPlOGLG00000027131 EPlOGLG00000027137 EPlOGLG00000027138 EPlOGLG00000027142 EPlOGLG00000027156 EPlOGLG00000027158 EPlOGLG00000027166 EPlOGLG00000027173
EPlOGLG00000027176 EPlOGLG00000027192 EPlOGLG00000027193 EPlOGLG00000027311 EPlOGLG00000027343 EPlOGLG00000027392 EPlOGLG00000027394 EPlOGLG00000027406 EPlOGLG00000027430 EPlOGLG00000027479 EPlOGLG00000027542 EPlOGLG00000027580 EPlOGLG00000027608 EPlOGLG00000027628 EPlOGLG00000027658 EPlOGLG00000027692 EPlOGLG00000027730 EPlOGLG00000027780 EPlOGLG00000027806 EPlOGLG00000027816 EPlOGLG00000027835 EPlOGLG00000027880 EPlOGLG00000028035 EPlOGLG00000028059 EPlOGLG00000028230
EPlOGLG00000028327 EPlOGLG00000028346 EPlOGLG00000028405 EPlOGLG00000028406 EPlOGLG00000028416 EPlOGLG00000028468 EPlOGLG00000028506 EPlOGLG00000028548 EPlOGLG00000028649 EPlOGLG00000028712 EPlOGLG00000028728 EPlOGLG00000028730 EPlOGLG00000028734 EPlOGLG00000028766 EPlOGLG00000028774 EPlOGLG00000028802 EPlOGLG00000028816 EPlOGLG00000028852 EPlOGLG00000028853 EPlOGLG00000028861 EPlOGLG00000028914 EPlOGLG00000028918 EPlOGLG00000028982 EPlOGLG00000029022 EPlOGLG00000029037
EPlOGLG00000029044 EPlOGLG00000029085 EPlOGLG00000029089 EPlOGLG00000029204 EPlOGLG00000029214 EPlOGLG00000029237 EPlOGLG00000029264 EPlOGLG00000029311 EPlOGLG00000029501 EPlOGLG00000029542 EPlOGLG00000029543 EPlOGLG00000029554 EPlOGLG00000029631 EPlOGLG00000029721 EPlOGLG00000029736 EPlOGLG00000029877 EPlOGLG00000029881 EPlOGLG00000029890 EPlOGLG00000029979 EPlOGLG00000030016 EPlOGLG00000030101 EPlOGLG00000030106 EPlOGLG00000030116 EPlOGLG00000030117 EPlOGLG00000030126
